Lipopolysaccharide Biosynthesis / Recycling in Zymomonas mobilis subsp mobilis ATCC 10988
Subsystem of EMBL GEMs Zymomonas mobilis subsp mobilis ATCC 10988, a genome-scale metabolic model of Zymomonas mobilis subsp mobilis ATCC 10988. It holds 43 reactions and 3 genes.
The model file names no subsystems; reactions are grouped by the subsystem or pathway that their identifiers have in BiGG, VMH, KEGG or MetaCyc, so a group may be only a fragment of its pathway.

reaction | equation | compartment | EC | gene rule | PMID
3-deoxy -D-manno-octulosonic -acid 8-phosphate synthase | D-Arabinose 5-phosphate + H2O + Phosphoenolpyruvate => 3-Deoxy-D-manno-octulosonate 8-phosphate + Phosphate | cytosol | 2.5.1.55 | WP_011241262.1 | -
3-deoxy-manno-octulosonate-8-phosphatase | H2O + 3-Deoxy-D-manno-octulosonate 8-phosphate => 3-Deoxy-D-manno-2-octulosonate + Phosphate | cytosol | 3.1.3.45 | - | -
3-deoxy-manno-octulosonate cytidylyltransferase | CTP + 3-Deoxy-D-manno-2-octulosonate => CMP-3-deoxy-D-manno-octulosonate + Diphosphate | cytosol | 2.7.7.38 | WP_014501176.1 | -
3-deoxy-D-manno-octulosonic acid transferase | CMP-3-deoxy-D-manno-octulosonate + 2,3,2'3'-Tetrakis(beta-hydroxymyristoyl)-D-glucosaminyl-1,6-beta-D-glucosamine 1,4'-bisphosphate => CMP + H+ + KDO-lipid IV(A) | cytosol | 2.4.99.12 | - | -
3-deoxy-D-manno-octulosonic acid transferase | CMP-3-deoxy-D-manno-octulosonate + KDO-lipid IV(A) => CMP + H+ + KDO(2)-lipid IV(A) | cytosol | 2.4.99.13 | - | -
Endotoxin Synthesis (lauroyl transferase) | Dodecanoyl-ACP (n-C12:0ACP) + KDO(2)-lipid IV(A) => Acyl carrier protein + KDO(2)-lipid IV(A) with laurate | cytosol | 2.3.1.241 | - | -
UDP-N-acetylglucosamine acyltransferase | (R)-3-Hydroxytetradecanoyl-[acyl-carrier protein] + UDP-N-acetyl-D-glucosamine <=> Acyl carrier protein + UDP-3-O-(3-hydroxytetradecanoyl)-N-acetylglucosamine | cytosol | 2.3.1.129 | - | -
UDP-3-O-acetylglucosamine deacetylase | H2O + UDP-3-O-(3-hydroxytetradecanoyl)-N-acetylglucosamine => Acetate + UDP-3-O-(3-hydroxytetradecanoyl)-D-glucosamine | cytosol | 3.5.1.108 | - | -
UDP-3-O-(3-hydroxymyristoyl)glucosamine acyltransferase | (R)-3-Hydroxytetradecanoyl-[acyl-carrier protein] + UDP-3-O-(3-hydroxytetradecanoyl)-D-glucosamine => Acyl carrier protein + H+ + UDP-2,3-bis(3-hydroxytetradecanoyl)glucosamine | cytosol | 2.3.1.191 | - | -
Lipid A disaccaride synthase | 2,3-Bis(3-hydroxytetradecanoyl)-beta-D-glucosaminyl 1-phosphate + UDP-2,3-bis(3-hydroxytetradecanoyl)glucosamine => H+ + Lipid A Disaccharide + UDP | cytosol | 2.4.1.182 | - | -
Tetraacyldisaccharide 4'kinase | ATP + Lipid A Disaccharide => ADP + H+ + 2,3,2'3'-Tetrakis(beta-hydroxymyristoyl)-D-glucosaminyl-1,6-beta-D-glucosamine 1,4'-bisphosphate | cytosol | 2.7.1.130 | - | -
UDP-sugar hydrolase | H2O + UDP-2,3-bis(3-hydroxytetradecanoyl)glucosamine => 2 H+ + 2,3-Bis(3-hydroxytetradecanoyl)-beta-D-glucosaminyl 1-phosphate + UMP | cytosol | 3.6.1.54 | - | -
Endotoxin Synthesis (myristoyl transferase) | KDO(2)-lipid IV(A) with laurate + Myristoyl-ACP (n-C14:0ACP) => Acyl carrier protein + KDO(2)-lipid (A) | cytosol | 2.3.1.243 | - | -
Heptosyltransferase I (LPS core synthesis) | ADP-L-glycero-D-manno-heptose + KDO(2)-lipid (A) => ADP + H+ + Heptosyl-kdo2-lipidA | cytosol | 2.4 | - | -
Heptosyltransferase II (LPS core synthesis) | ADP-L-glycero-D-manno-heptose + Heptosyl-kdo2-lipidA => ADP + H+ + Heptosyl-heptosyl-kdo2-lipidA | cytosol | 2 | - | -
LPS heptose kinase I (LPS core synthesis) | ATP + Heptosyl-heptosyl-kdo2-lipidA => ADP + H+ + Phospho-heptosyl-heptosyl-kdo2-lipidA | cytosol | - | - | -
Heptosyltransferase III (LPS core synthesis) | ADP-L-glycero-D-manno-heptose + Phospho-heptosyl-heptosyl-kdo2-lipidA => ADP + H+ + Heptosyl-phospho-heptosyl-heptosyl-kdo2-lipidA | cytosol | - | - | -
LPS heptose kinase II (LPS core synthesis) | ATP + Heptosyl-phospho-heptosyl-heptosyl-kdo2-lipidA => ADP + H+ + Phospho-heptosyl-phospho-heptosyl-heptosyl-kdo2-lipidA | cytosol | - | - | -
3-deoxy-D-manno-octulosonic acid transferase III (LPS core biosynthesis) | CMP-3-deoxy-D-manno-octulosonate + Phospho-heptosyl-phospho-heptosyl-heptosyl-kdo2-lipidA => CMP + H+ + Kdo-phospho-heptosyl-phospho-heptosyl-heptosyl-kdo2-lipidA | cytosol | - | - | -
Rhamnosyltransferase I (LPS core biosynthesis) | DTDP-L-rhamnose + Kdo-phospho-heptosyl-phospho-heptosyl-heptosyl-kdo2-lipidA => DTDP + H+ + Inner core oligosaccharide lipid A (E coli) | cytosol | - | - | -
Glucosyltransferase I (LPS core synthesis) | Inner core oligosaccharide lipid A (E coli) + UDPglucose => Glucosyl-inner core oligosaccharide lipid A + H+ + UDP | cytosol | - | - | -
Galactosyltransferase I (LPS core synthesis) | Glucosyl-inner core oligosaccharide lipid A + UDPglucose => Galactosyl-glucosyl-inner core oligosaccharide lipid A + H+ + UDP | cytosol | - | - | -
Glucosyltransferase II (LPS core synthesis) | Galactosyl-glucosyl-inner core oligosaccharide lipid A + UDPglucose => Glucosyl-galactosyl-glucosyl-inner core oligosaccharide lipid A + H+ + UDP | cytosol | - | - | -
Glucosyltransferase III (LPS core synthesis) | Glucosyl-galactosyl-glucosyl-inner core oligosaccharide lipid A + UDPglucose => Glucosyl-glucosyl-galactosyl-glucosyl-inner core oligosaccharide lipid A + H+ + UDP | cytosol | - | - | -
Heptosyltransferase IV (LPS core synthesis) | ADP-L-glycero-D-manno-heptose + Glucosyl-glucosyl-galactosyl-glucosyl-inner core oligosaccharide lipid A => ADP + Core oligosaccharide lipid A + H+ | cytosol | 2.4.1.56 | - | -
Core oligosaccharide lipid A transport via ABC system (periplasm) | ATP [cytosol] + Core oligosaccharide lipid A [cytosol] + H2O [cytosol] => ADP [cytosol] + H+ [cytosol] + Phosphate [cytosol] + Core oligosaccharide lipid A [periplasm] | several | - | WP_014501163.1 | -
Core oligosaccharide lipid A transport via vector (periplasm to extracellular) | Core oligosaccharide lipid A [periplasm] => Core oligosaccharide lipid A [extracellular space] | several | - | - | -
O16 anitgen (x4) ligase (periplasm) | Core oligosaccharide lipid A + (O16 antigen)x4 undecaprenyl diphosphate => H+ + (O16 antigen)x4 core oligosaccharide lipid A + Undecaprenyl diphosphate | periplasm | - | - | -
O16 antigen (x4) core oligosaccharide lipid A transport (periplasm to extracellular) | (O16 antigen)x4 core oligosaccharide lipid A [periplasm] => (O16 antigen)x4 core oligosaccharide lipid A [extracellular space] | several | - | - | -
Rhamanosyl-N-acetylglucosamyl-undecaprenyl diphosphate O-acetyltransferase (LPS O16 antigen biosynthesis) | Acetyl-CoA + Rhamanosyl-N-acetylglucosamyl-undecaprenyl diphosphate => O-acetyl-rhamanosyl-N-acetylglucosamyl-undecaprenyl diphosphate + Coenzyme A | cytosol | - | - | -
Glucosyltransferase I (LPS O16 antigen biosynthesis) | O-acetyl-rhamanosyl-N-acetylglucosamyl-undecaprenyl diphosphate + UDPglucose => Glucosyl-O-acetyl-rhamanosyl-N-acetylglucosamyl-undecaprenyl diphosphate + H+ + UDP | cytosol | - | - | -
Galactofuranosyltransferase (LPS O16 antigen biosynthesis) | Glucosyl-O-acetyl-rhamanosyl-N-acetylglucosamyl-undecaprenyl diphosphate + UDP-D-galacto-1,4-furanose => Galactofuranosyl-glucosyl-O-acetyl-rhamanosyl-N-acetylglucosamyl-undecaprenyl diphosphate + H+ + UDP | cytosol | - | - | -
Glucosyltransferase II (LPS O16 antigen biosynthesis) | Galactofuranosyl-glucosyl-O-acetyl-rhamanosyl-N-acetylglucosamyl-undecaprenyl diphosphate + UDPglucose => H+ + O16 antigen undecaprenyl diphosphate + UDP | cytosol | - | - | -
O16 antigen (flippase, cytoplasm to periplasm) | O16 antigen undecaprenyl diphosphate [cytosol] => O16 antigen undecaprenyl diphosphate [periplasm] | several | - | - | -
O16 antigen polymerase (periplasm) | 2 O16 antigen undecaprenyl diphosphate => H+ + (O16 antigen)x2 undecaprenyl diphosphate + Undecaprenyl diphosphate | periplasm | - | - | -
O16 antigen polymerase (periplasm) | (O16 antigen)x2 undecaprenyl diphosphate + O16 antigen undecaprenyl diphosphate => H+ + (O16 antigen)x3 undecaprenyl diphosphate + Undecaprenyl diphosphate | periplasm | - | - | -
O16 antigen polymerase (periplasm) | (O16 antigen)x3 undecaprenyl diphosphate + O16 antigen undecaprenyl diphosphate => H+ + (O16 antigen)x4 undecaprenyl diphosphate + Undecaprenyl diphosphate | periplasm | - | - | -
Sedoheptulose 7-phosphate isomerase | Sedoheptulose 7-phosphate => D-Glycero-D-manno-heptose 7-phosphate | cytosol | 5.3.1.28 | - | -
D-glycero-D-manno-heptose 7-phosphate kinase | ATP + D-Glycero-D-manno-heptose 7-phosphate => ADP + D-Glycero-D-manno-heptose 1,7-bisphosphate + H+ | cytosol | - | - | -
D-glycero-D-manno-heptose 1,7-bisphosphate phosphatase | D-Glycero-D-manno-heptose 1,7-bisphosphate + H2O => D-Glycero-D-manno-heptose 1-phosphate + Phosphate | cytosol | - | - | -
D-glycero-D-manno-hepose 1-phosphate adenyltransferase | ATP + D-Glycero-D-manno-heptose 1-phosphate + H+ => ADP-D-glycero-D-manno-heptose + Diphosphate | cytosol | 2.7.7.70 | - | -
ADP-D-glycero-D-manno-heptose epimerase | ADP-D-glycero-D-manno-heptose => ADP-L-glycero-D-manno-heptose | cytosol | 5.1.3.20 | - | -
Undecaprenyl phosphate transport (cytoplasm to periplasm) | Undecaprenyl phosphate [periplasm] => Undecaprenyl phosphate [cytosol] | several | - | - | -

Genes: WP_014501163.1, WP_014501176.1, WP_011241262.1